Organism: Allium sativum
Source: MapMan bin assignment (PLAZA 5.0)

Polar (14):
Asa1G04889, Asa1G04890, Asa3G00803, Asa3G04669, Asa4G06006, Asa4G06007, Asa5G02561, Asa5G04200, Asa6G03010, Asa6G03011, Asa6G04986, Asa6G05691, Asa7G02446, Asa8G05597

Efflux transporter (16):
Asa3G00212 Asa3G01691 Asa7G05784 Asa5G03596 Asa5G03605 Asa2G01409 Asa3G02487 Asa8G04304 Asa2G01404 Asa4G05922 Asa3G04301 Asa3G04845 Asa4G00075 Asa7G07328 Asa7G02684 Asa7G07326

Efflux transporter (1):
Asa3G03189

MapMan bin: Phytohormone action > auxin > transport
Identifier: 11.2.4
Parent bin: Phytohormone action > auxin
Child terms with annotated genes: Phytohormone action > auxin > transport > polar auxin transport (14); Phytohormone action > auxin > transport > auxin efflux transporter (PILS) (16); Phytohormone action > auxin > transport > auxin efflux transporter (ABCB19) (1)
